Pathway: Glyoxylate and dicarboxylate metabolism - Terrihabitans soli
KEGG pathway tso00630
Organism: Terrihabitans soli (Prokaryotes > Bacteria > Alphaproteobacteria > Terrihabitans)
Projected from a reference pathway through KEGG orthologs, so not all of it need apply to this organism.
Class: Metabolism > Carbohydrate metabolism

[Glyoxylate cycle (module M00012, partly present)]
Step 1: Acetyl-CoA + Oxaloacetate <=> Citrate. Citrate + CoA <=> Acetyl-CoA + H2O + Oxaloacetate (R00351, EC 2.3.3.1). Catalysed by citrate synthase: IZ6_15150.
Step 2: Citrate <=> cis-Aconitate. Citrate <=> cis-Aconitate + H2O (R01325, EC 4.2.1.3). Catalysed by aconitate hydratase: IZ6_02160.
Step 3: cis-Aconitate <=> Isocitrate. Isocitrate <=> cis-Aconitate + H2O (R01900, EC 4.2.1.3). Catalysed by aconitate hydratase: IZ6_02160.
Step 4: Isocitrate => Glyoxylate. Reaction R00479. No gene is listed for this step.
Step 5: Acetyl-CoA + Glyoxylate => (S)-Malate. Reaction R00472 or R00473 then R10612. No gene is listed for this step.
Step 6: (S)-Malate <=> Oxaloacetate. (S)-Malate + NAD+ <=> Oxaloacetate + NADH + H+ (R00342, EC 1.1.1.37). Catalysed by malate dehydrogenase: mdh_1 (IZ6_01760).

[Further reactions]
  Acetyl-CoA => Acetoacetyl-CoA. 2 Acetyl-CoA <=> CoA + Acetoacetyl-CoA (R00238, EC 2.3.1.9). Catalysed by acetyl-CoA C-acetyltransferase: IZ6_16360, IZ6_22130.
  2-Phosphoglycolate => Glycolate. 2-Phosphoglycolate + H2O <=> Glycolate + Orthophosphate (R01334, EC 3.1.3.18). Catalysed by phosphoglycolate phosphatase: gph (IZ6_11160), IZ6_19080, IZ6_23360.
  Glycolate + Oxygen <=> Glyoxylate + Hydrogen peroxide (R00475, EC 1.1.3.15). Catalysed by glycolate dehydrogenase FAD-linked subunit: IZ6_29910; glycolate dehydrogenase FAD-binding subunit: IZ6_29920; glycolate dehydrogenase iron-sulfur subunit: glcF (IZ6_29930).
  Glyoxylate + L-Glutamate => 2-Oxoglutarate + Glycine. Glycine + 2-Oxoglutarate <=> Glyoxylate + L-Glutamate (R00372, EC 2.6.1.44). Catalysed by alanine-glyoxylate transaminase / serine-glyoxylate transaminase / serine-pyruvate transaminase: IZ6_03910.
  Glyoxylate => Glycine. L-Alanine + Glyoxylate <=> Pyruvate + Glycine (R00369, EC 2.6.1.44). Catalysed by alanine-glyoxylate transaminase / serine-glyoxylate transaminase / serine-pyruvate transaminase: IZ6_03910.
  Glycine => L-Serine. 5,10-Methylenetetrahydrofolate + Glycine + H2O <=> Tetrahydrofolate + L-Serine (R00945, EC 2.1.2.1). Catalysed by glycine hydroxymethyltransferase: glyA (IZ6_13590).
  L-Serine + Glyoxylate <=> Hydroxypyruvate + Glycine (R00588, EC 2.6.1.45). Catalysed by alanine-glyoxylate transaminase / serine-glyoxylate transaminase / serine-pyruvate transaminase: IZ6_03910.
  Hydroxypyruvate => D-Glycerate. D-Glycerate + NAD+ <=> Hydroxypyruvate + NADH + H+ (R01388, EC 1.1.1.26). Catalysed by glyoxylate reductase: IZ6_03620, IZ6_31310.
  Glycine => Ammonia. Glycine + Tetrahydrofolate + NAD+ <=> 5,10-Methylenetetrahydrofolate + Ammonia + CO2 + NADH + H+ (R01221, EC 1.4.1.27). Catalysed by dihydrolipoyl dehydrogenase: lpdA (IZ6_01720), IZ6_17660.
  Glyoxylate => 2-Hydroxy-3-oxopropanoate. 2 Glyoxylate <=> 2-Hydroxy-3-oxopropanoate + CO2 (R00013, EC 4.1.1.47). Catalysed by tartronate-semialdehyde synthase: IZ6_02580.
  Formate <=> CO2. Formate + NAD+ <=> H+ + CO2 + NADH (R00519, EC 1.17.1.9). Catalysed by formate dehydrogenase: IZ6_22790; formate dehydrogenase major subunit: fdsA (IZ6_07950), IZ6_25920; formate dehydrogenase iron-sulfur subunit: nuoF_1 (IZ6_07940); formate dehydrogenase subunit delta: fdsD (IZ6_07960); formate dehydrogenase subunit gamma: nuoE (IZ6_07930); formate dehydrogenase beta subunit: IZ6_25930.
  Oxalyl-CoA => Formyl-CoA. Oxalyl-CoA <=> Formyl-CoA + CO2 (R01908, EC 4.1.1.8). Catalysed by oxalyl-CoA decarboxylase: oxc_1 (IZ6_02640), oxc_2 (IZ6_09870).
  Formyl-CoA => Oxalyl-CoA + Formate. Formyl-CoA + Oxalate <=> Formate + Oxalyl-CoA (R07290, EC 2.8.3.16). Catalysed by formyl-CoA transferase: frc_1 (IZ6_02650), frc_2 (IZ6_09880).
  Glycolate => Glyoxylate. Glycolate + Acceptor <=> Glyoxylate + Reduced acceptor (R00476, EC 1.1.99.14). Catalysed by glycolate dehydrogenase FAD-linked subunit: IZ6_29910; glycolate dehydrogenase FAD-binding subunit: IZ6_29920; glycolate dehydrogenase iron-sulfur subunit: glcF.
  Glycolate <=> Glyoxylate. Glycolate + NAD+ <=> Glyoxylate + NADH + H+ (R00717, EC 1.1.1.26). Catalysed by glyoxylate reductase: IZ6_03620, IZ6_31310.
  L-Glutamate => L-Glutamine. ATP + L-Glutamate + Ammonia <=> ADP + Orthophosphate + L-Glutamine (R00253, EC 6.3.1.2). Catalysed by glutamine synthetase: glnA (IZ6_14590), IZ6_22390, glnA2 (IZ6_25810), IZ6_30560.
  Hydroxypyruvate <=> 2-Hydroxy-3-oxopropanoate (R01394, EC 5.3.1.22). Catalysed by hydroxypyruvate isomerase: IZ6_02570.
  D-Glycerate <=> 2-Hydroxy-3-oxopropanoate. D-Glycerate + NAD+ <=> 2-Hydroxy-3-oxopropanoate + NADH + H+ (R01745, EC 1.1.1.60). Catalysed by 2-hydroxy-3-oxopropionate reductase: IZ6_02560, IZ6_21900.
  D-Glycerate <=> 2-Hydroxy-3-oxopropanoate. D-Glycerate + NADP+ <=> 2-Hydroxy-3-oxopropanoate + NADPH + H+ (R01747, EC 1.1.1.60). Catalysed by 2-hydroxy-3-oxopropionate reductase: IZ6_02560, IZ6_21900.
  D-Glycerate => 2-Phospho-D-glycerate. D-Glycerate + ATP <=> 2-Phospho-D-glycerate + ADP (R08572, EC 2.7.1.165). Catalysed by glycerate 2-kinase: IZ6_02680.
  Acetate => Acetyl-CoA. ATP + Acetate + CoA <=> AMP + Diphosphate + Acetyl-CoA (R00235, EC 6.2.1.1). Catalysed by acetyl-CoA synthetase: acsA (IZ6_02440).
  N-Formylderivatives => Formate. Formamide + H2O <=> Formate + Ammonia (R00524, EC 3.5.1.49). Catalysed by formamidase: IZ6_13230.
  meso-Tartaric acid <=> 2-Hydroxy-3-oxosuccinate. meso-Tartaric acid + NAD+ <=> 2-Hydroxy-3-oxosuccinate + NADH + H+ (R02545, EC 1.1.1.93). Catalysed by tartrate dehydrogenase/decarboxylase / D-malate dehydrogenase: ttuC (IZ6_11840), IZ6_11910.
  (R,R)-Tartaric acid <=> 2-Hydroxy-3-oxosuccinate. (R,R)-Tartaric acid + NAD+ <=> 2-Hydroxy-3-oxosuccinate + NADH + H+ (R06180, EC 1.1.1.93). Catalysed by tartrate dehydrogenase/decarboxylase / D-malate dehydrogenase: ttuC, IZ6_11910.
